Organism: Alkalihalophilus pseudofirmus OF4. Proteins placed by automatic annotation (unreviewed entries).

Other members. Genes: sacA (BpOF4_07355, D3FPW9)

Pathway: sucrose metabolism (glycan biosynthesis) in Alkalihalophilus pseudofirmus OF4.
